L-leucine biosynthesis in Niabella soli DSM 19437

Class: Amino-acid biosynthesis. Proteins placed by automatic annotation (unreviewed entries).

Sub-pathway: L-leucine from 3-methyl-2-oxobutanoate
Step 2 of 4: 3-isopropylmalate dehydratase (EC 4.2.1.33). Genes: NIASO_00670 (W0EX12), NIASO_00675 (W0EY24)
  (2R,3S)-3-isopropylmalate = (2S)-2-isopropylmalate [RHEA:32287]
Step 3 of 4: 3-isopropylmalate dehydrogenase (EC 1.1.1.85). Genes: leuB (NIASO_00655, W0ETG0)
  (2R,3S)-3-isopropylmalate + NAD(+) = 4-methyl-2-oxopentanoate + CO2 + NADH [RHEA:32271]
Step 4 of 4: branched-chain-amino-acid transaminase (EC 2.6.1.42). Genes: NIASO_09465 (W0F0G8)
  L-valine + 2-oxoglutarate = 3-methyl-2-oxobutanoate + L-glutamate [RHEA:24813]
  L-isoleucine + 2-oxoglutarate = (S)-3-methyl-2-oxopentanoate + L-glutamate [RHEA:24801]
  L-leucine + 2-oxoglutarate = 4-methyl-2-oxopentanoate + L-glutamate [RHEA:18321]
